Organism: Wylensekiella montiformis. Proteins placed by automatic annotation (unreviewed entries).

Other members. Genes: FYJ78_09470 (A0A6I2V1E5)

Pathway: butanoate metabolism (lipid metabolism) in Wylensekiella montiformis.
